Organism: Simiduia aestuariiviva. Proteins placed by automatic annotation (unreviewed entries).

Sub-pathway: pyridoxine 5'-phosphate from D-erythrose 4-phosphate
Step 2 of 5: 4-phosphoerythronate dehydrogenase (EC 1.1.1.290). Genes: pdxB (FHS30_001927, A0A839UM17)
  4-phospho-D-erythronate + NAD(+) = (R)-3-hydroxy-2-oxo-4-phosphooxybutanoate + NADH + H(+) [RHEA:18829]
Step 4 of 5: 4-hydroxythreonine-4-phosphate dehydrogenase (EC 1.1.1.262). Genes: pdxA (FHS30_000447, A0A839UKH0)
  4-(phosphooxy)-L-threonine + NAD(+) = 3-amino-2-oxopropyl phosphate + CO2 + NADH [RHEA:32275]
Step 5 of 5: pyridoxine 5'-phosphate synthase (EC 2.6.99.2). Genes: pdxJ (FHS30_001287, A0A839UKE6)
  3-amino-2-oxopropyl phosphate + 1-deoxy-D-xylulose 5-phosphate = pyridoxine 5'-phosphate + phosphate + 2 H2O + H(+) [RHEA:15265]

Pathway: pyridoxine 5'-phosphate biosynthesis (cofactor biosynthesis) in Simiduia aestuariiviva.
